Molybdopterin biosynthesis in Streptomyces bingchenggensis BCW-1

Class: Cofactor biosynthesis. Proteins placed by automatic annotation (unreviewed entries).

Member: molybdopterin molybdotransferase (EC 2.10.1.1). Genes: moaA (SBI_06487, D7BU38), SBI_05434 (D7C903)
  adenylyl-molybdopterin + molybdate = Mo-molybdopterin + AMP + H(+) [RHEA:35047]
Member: GTP 3',8-cyclase (EC 4.1.99.22). Genes: moaA (SBI_08167, D7CIA7)
  GTP + AH2 + S-adenosyl-L-methionine = (8S)-3',8-cyclo-7,8-dihydroguanosine 5'-triphosphate + 5'-deoxyadenosine + L-methionine + A + H(+) [RHEA:49576]
Member: cyclic pyranopterin monophosphate synthase (EC 4.6.1.17). Genes: moaC (SBI_06488, D7BU39)
  (8S)-3',8-cyclo-7,8-dihydroguanosine 5'-triphosphate = cyclic pyranopterin phosphate + diphosphate [RHEA:49580]
Other members. Genes: moaB (SBI_06489, D7BU40)
